mono-trans, poly-cis decaprenyl phosphate biosynthesis in Pelvetia canaliculata
Subsystem of phaeogem Pelvetia canaliculata, a genome-scale metabolic model of Pelvetia canaliculata. It holds 4 reactions and 42 genes.

1. Isopentenyl-diphosphate delta3-delta2-isomerase
   3-methylbut-3-en-1-yl diphosphate ⇌ prenyl diphosphate  (cytosol)
   Genes: (P_canaliculata_contig16692_8173_1) or (P_canaliculata_contig28992_13184_1) or (P_canaliculata_contig443_16668_1) or (P_canaliculata_contig3018_13566_1 and P_canaliculata_contig16692_8173_1) or (P_canaliculata_contig1500_6298_1)

2. prenyltransferase
   prenyl diphosphate + 3-methylbut-3-en-1-yl diphosphate → geranyl diphosphate + diphosphate  (cytosol)
   Genes: (P_canaliculata_contig19262_9691_1) or (P_canaliculata_contig28992_13184_1) or (P_canaliculata_contig7032_20519_1) or (P_canaliculata_contig154_6770_1) or (P_canaliculata_contig31640_13932_1) or (P_canaliculata_contig18913_9532_1) or (P_canaliculata_contig28352_13027_1) or (P_canaliculata_contig6590_19988_1) or (P_canaliculata_contig51597_17973_1) or (P_canaliculata_contig32669_14157_1) or (P_canaliculata_contig90062_22929_1) or (P_canaliculata_contig21930_10802_1 and P_canaliculata_contig114061_1812_1) or (P_canaliculata_contig15617_6999_1) or (P_canaliculata_contig22796_11107_1) or (P_canaliculata_contig23641_11420_1) or (P_canaliculata_contig6462_19852_1) or (P_canaliculata_contig9327_23335_1) or (P_canaliculata_contig14395_5635_1) or (P_canaliculata_contig16650_8126_1) or (P_canaliculata_contig1413_5314_1) or (P_canaliculata_contig21930_10802_1) or (P_canaliculata_contig540_18311_1 and P_canaliculata_contig18913_9532_1) or (P_canaliculata_contig31640_13932_1 and P_canaliculata_contig2779_12802_1) or (P_canaliculata_contig74454_21036_1 and P_canaliculata_contig239_11510_1) or (P_canaliculata_contig1413_5314_1 and P_canaliculata_contig22796_11107_1) or (P_canaliculata_contig18775_9452_1) or (P_canaliculata_contig48728_17476_1) or (P_canaliculata_contig26579_12417_1 and P_canaliculata_contig65047_19898_1 and P_canaliculata_contig38721_15525_1 and P_canaliculata_contig78063_21499_1) or (P_canaliculata_contig250_11928_1 and P_canaliculata_contig6590_19988_1) or (P_canaliculata_contig1500_6298_1) or (P_canaliculata_contig725_20807_1) or (P_canaliculata_contig219_10781_1 and P_canaliculata_contig7032_20519_1) or (P_canaliculata_contig10305_439_1) or (P_canaliculata_contig40668_15913_1) or (P_canaliculata_contig138186_4895_1) or (P_canaliculata_contig8726_22567_1)

3. Z-farnesyl diphosphate synthase
   geranyl diphosphate + 3-methylbut-3-en-1-yl diphosphate → diphosphate + (2Z,6E)-farnesyl diphosphate  (cytosol)
   Genes: P_canaliculata_contig1413_5314_1

4. (2Z,6E)-farnesyl-diphosphate:isopentenyl-diphosphate farnesylcistransferase (adding 7 isopentenyl units)
   (2Z,6E)-farnesyl diphosphate + 7 3-methylbut-3-en-1-yl diphosphate → mono-trans,octa-cis-decaprenyl diphosphate + 7 diphosphate  (cytosol)
   Genes: P_canaliculata_contig1413_5314_1

Genes: P_canaliculata_contig1413_5314_1, P_canaliculata_contig19262_9691_1, P_canaliculata_contig28992_13184_1, P_canaliculata_contig7032_20519_1, P_canaliculata_contig154_6770_1, P_canaliculata_contig31640_13932_1, P_canaliculata_contig18913_9532_1, P_canaliculata_contig28352_13027_1, P_canaliculata_contig6590_19988_1, P_canaliculata_contig51597_17973_1, P_canaliculata_contig32669_14157_1, P_canaliculata_contig90062_22929_1, P_canaliculata_contig21930_10802_1, P_canaliculata_contig114061_1812_1, P_canaliculata_contig15617_6999_1, P_canaliculata_contig22796_11107_1, P_canaliculata_contig23641_11420_1, P_canaliculata_contig6462_19852_1, P_canaliculata_contig9327_23335_1, P_canaliculata_contig14395_5635_1, P_canaliculata_contig16650_8126_1, P_canaliculata_contig540_18311_1, P_canaliculata_contig2779_12802_1, P_canaliculata_contig74454_21036_1, P_canaliculata_contig239_11510_1, P_canaliculata_contig18775_9452_1, P_canaliculata_contig48728_17476_1, P_canaliculata_contig26579_12417_1, P_canaliculata_contig65047_19898_1, P_canaliculata_contig38721_15525_1, P_canaliculata_contig78063_21499_1, P_canaliculata_contig250_11928_1, P_canaliculata_contig1500_6298_1, P_canaliculata_contig725_20807_1, P_canaliculata_contig219_10781_1, P_canaliculata_contig10305_439_1, P_canaliculata_contig40668_15913_1, P_canaliculata_contig138186_4895_1, P_canaliculata_contig8726_22567_1, P_canaliculata_contig16692_8173_1, P_canaliculata_contig443_16668_1, P_canaliculata_contig3018_13566_1